Organism: Tarenaya hassleriana
Source: MapMan bin assignment (PLAZA 5.0)

Genes assigned to this bin (6):
THA.LOC104799857, THA.LOC104799858, THA.LOC104810682, THA.LOC104816895, THA.LOC104817923, THA.LOC104821599

MapMan bin: RNA biosynthesis > transcriptional regulation > C2C2 transcription factor superfamily > GATA trancription factor families > transcription factor (C-GATA)
Identifier: 15.5.1.3.2
Parent bin: RNA biosynthesis > transcriptional regulation > C2C2 transcription factor superfamily > GATA trancription factor families
